Organism: Musa acuminata
Source: MapMan bin assignment (PLAZA 5.0)

Genes assigned to this bin (3):
- Ma10_g16610
- Ma02_g22200
- Ma06_g13900

MapMan bin: Protein homeostasis > proteolysis > metallopeptidase activities > aminopeptidase activities > M18-class aspartyl aminopeptidase (DAP)
Identifier: 19.4.5.6.4
Parent bin: Protein homeostasis > proteolysis > metallopeptidase activities > aminopeptidase activities
